One subsystem of EMBL GEMs Streptosporangium amethystogenes NRRL B 2639, a genome-scale metabolic model of Streptosporangium amethystogenes NRRL B 2639: 3 reactions and 1 gene.
The model file names no subsystems; reactions are grouped by the subsystem or pathway that their identifiers have in BiGG, VMH, KEGG or MetaCyc, so a group may be only a fragment of its pathway.

- H2O + Mannotetraose => D-Mannose + Mannotriose (beta-1,4) in the cytosol. Mannase, encoded by WP_030904817.1.
- H2O + Mannotriose (beta-1,4) => D-Mannose + Mannobiose (beta-1,4) in the cytosol. Mannase, encoded by WP_030904817.1.
- H2O + Mannobiose (beta-1,4) => 2 D-Mannose in the cytosol. Mannase, encoded by WP_030904817.1.

Subsystem: Mannan Metabolism